# Carbapenem biosynthesis - Fuerstiella marisgermanici
KEGG pathway fmr00332
Organism: Fuerstiella marisgermanici (Prokaryotes > Bacteria > Planctomycetota > Fuerstiella)
The steps and any description are KEGG's general ones. This genome's genes are matched to them by orthology.
Class: Metabolism > Biosynthesis of other secondary metabolites

Reactions
- L-Glutamate => L-Glutamyl 5-phosphate. ATP + L-Glutamate <=> ADP + L-Glutamyl 5-phosphate (R00239, EC 2.7.2.11). Catalysed by glutamate 5-kinase: proB (Fuma_01014).
- L-Glutamyl 5-phosphate => L-Glutamate 5-semialdehyde. L-Glutamate 5-semialdehyde + Orthophosphate + NADP+ <=> L-Glutamyl 5-phosphate + NADPH + H+ (R03313, EC 1.2.1.41). Catalysed by glutamate-5-semialdehyde dehydrogenase: proA_1 (Fuma_00007).
